# Chromatin organisation > nucleosome remodeling > other chromatin remodeling activities > Rad54-like group > chromatin remodeling factor (RAD54)

Organism: Amborella trichopoda
Source: MapMan bin assignment (PLAZA 5.0)

Genes assigned to this bin (1):
- ATR0100G059

Identifier: 12.4.8.1.1
Parent bin: Chromatin organisation > nucleosome remodeling > other chromatin remodeling activities > Rad54-like group
